# Protein biosynthesis > organelle machinery > plastidial ribosome > plastidial ribosome-associated proteins > ribosome biogenesis GTPase (RgbA)

Organism: Brassica oleracea
Source: MapMan bin assignment (PLAZA 5.0)

Genes assigned to this bin (1):
- BolC3t16046H

Identifier: 17.7.2.3.7
Parent bin: Protein biosynthesis > organelle machinery > plastidial ribosome > plastidial ribosome-associated proteins
